Glutathione metabolism - Typha angustifolia (narrow-leaf cattail)
KEGG pathway tang00480
Organism: Typha angustifolia (narrow-leaf cattail) (Eukaryotes > Plants > Monocots > Cattail family)
Projected from a reference pathway through KEGG orthologs, so not all of it need apply to this organism.
Only part of this genome's gene assignments is listed here.
Class: Metabolism > Metabolism of other amino acids

Glutathione biosynthesis, glutamate => glutathione (module M00118, complete in this genome):
Step 1: L-Glutamate => gamma-L-Glutamyl-L-cysteine. ATP + L-Glutamate + L-Cysteine <=> ADP + Orthophosphate + gamma-L-Glutamyl-L-cysteine (R00894, EC 6.3.2.2). Catalysed by glutamate---cysteine ligase: 140765197.
Step 2: gamma-L-Glutamyl-L-cysteine => Glutathione. ATP + gamma-L-Glutamyl-L-cysteine + Glycine <=> ADP + Orthophosphate + Glutathione (R00497, EC 6.3.2.3). Catalysed by glutathione synthase: 140776535.

Further reactions:
gamma-L-Glutamyl-L-cysteine => L-Cysteine + 5-Oxoproline. gamma-L-Glutamyl-L-cysteine <=> 5-Oxoproline + L-Cysteine (R02743, EC 4.3.2.9). Catalysed by gamma-glutamylcyclotransferase, plant: 140767257.
5-Oxoproline => L-Glutamate. ATP + 5-Oxoproline + 2 H2O <=> ADP + Orthophosphate + L-Glutamate (R00251, EC 3.5.2.9). Catalysed by 5-oxoprolinase (ATP-hydrolysing): 140764310.
Cys-Gly => Glycine + L-Cysteine. Cys-Gly + H2O <=> L-Cysteine + Glycine (R00899, EC 3.4.11.1, 3.4.11.2). Catalysed by leucyl aminopeptidase: 140779059; aminopeptidase N: 140768078.
(5-L-Glutamyl)-L-amino acid <=> 5-Oxoproline + L-Amino acid (R03749, EC 4.3.2.9). Catalysed by gamma-glutamylcyclotransferase, plant: 140767257.
R-S-Cysteinylglycine => S-Substituted L-cysteine + Glycine. R-S-Cysteinylglycine + H2O <=> S-Substituted L-cysteine + Glycine (R04951, EC 3.4.11.1, 3.4.11.2). Catalysed by leucyl aminopeptidase: 140779059; aminopeptidase N: 140768078.
Glutathione => Glutathione disulfide. 2 Glutathione + ROOH <=> Glutathione disulfide + H2O + ROH (R12578, EC 1.11.1.27). Catalysed by peroxiredoxin 6: 140773255.
Tryparedoxin => Tryparedoxin disulfide. 2'-Deoxyribonucleoside diphosphate + Tryparedoxin disulfide + H2O <=> Ribonucleoside diphosphate + Tryparedoxin (R08363, EC 1.17.4.1). Catalysed by ribonucleoside-diphosphate reductase subunit M1: 140761522; ribonucleoside-diphosphate reductase subunit M2: 140758343, 140759547.
Trypanothione => Trypanothione disulfide. 2'-Deoxyribonucleoside diphosphate + Trypanothione disulfide + H2O <=> Ribonucleoside diphosphate + Trypanothione (R08364, EC 1.17.4.1). Catalysed by ribonucleoside-diphosphate reductase subunit M1: 140761522; ribonucleoside-diphosphate reductase subunit M2: 140758343, 140759547.

Modules complete in this genome:
Glutathione biosynthesis, glutamate => glutathione (M00118)
